# RNA processing > pre-mRNA splicing > U6-associated LSm accessory ribonucleoprotein complex > component LSm6

Organism: Fragaria vesca
Source: MapMan bin assignment (PLAZA 5.0)

Genes assigned to this bin (2):
- FvH4_1g00440
- FvH4_4g16190

Identifier: 16.2.3.6
Parent bin: RNA processing > pre-mRNA splicing > U6-associated LSm accessory ribonucleoprotein complex
